Organism: Vanilla planifolia
Source: MapMan bin assignment (PLAZA 5.0)

Genes assigned to this bin (1):
- HPP92_003931

MapMan bin: Protein translocation > peroxisome > importomer translocation system > receptor monoubiquitination system > ubiquitin conjugating component Pex4
Identifier: 23.4.1.3.1
Parent bin: Protein translocation > peroxisome > importomer translocation system > receptor monoubiquitination system
